Lipoprotein biosynthesis (N-acyl transfer) in Gallaecimonas pentaromativorans

Class: Protein modification. Proteins placed by automatic annotation (unreviewed entries).

Member: apolipoprotein N-acyltransferase (EC 2.3.1.269). Genes: lnt (EDC28_105292, A0A3N1PDR0)
  N-terminal S-1,2-diacyl-sn-glyceryl-L-cysteinyl-[lipoprotein] + a glycerophospholipid = N-acyl-S-1,2-diacyl-sn-glyceryl-L-cysteinyl-[lipoprotein] + a 2-acyl-sn-glycero-3-phospholipid + H(+) [RHEA:48228]
